Protein modification > phosphorylation > protein kinase (NEK)
Sorghum bicolor, MapMan bin assignment (PLAZA 5.0)

Identifier: 18.4.14
Parent bin: Protein modification > phosphorylation

Genes assigned to this bin (6):
- LOC8062234 (serine/threonine-protein kinase Nek1)
- LOC8070118 (serine/threonine-protein kinase Nek2)
- LOC8055431 (serine/threonine-protein kinase Nek6)
- LOC8081187 (serine/threonine-protein kinase Nek3)
- LOC8058528 (serine/threonine-protein kinase Nek4)
- LOC8058957 (serine/threonine-protein kinase Nek5)
